# Base excision repair - Massilia oculi
KEGG pathway mtim03410
Organism: Massilia oculi (Prokaryotes > Bacteria > Betaproteobacteria > Massilia)
Derived from the reference map by orthology, which does not show that the pathway is active here.
Class: Genetic Information Processing > Replication and repair

## Genes
- nth (DIR46_08320): endonuclease III [K10773; EC 3.2.2.-, 4.2.99.18]
- DIR46_21225: uracil-DNA glycosylase [K03648; EC 3.2.2.27]
- mutY (DIR46_11630): A/G-specific adenine glycosylase [K03575; EC 3.2.2.31]
- DIR46_16645: DNA-3-methyladenine glycosylase [K03652; EC 3.2.2.21]
- DIR46_11620: formamidopyrimidine-DNA glycosylase [K10563; EC 3.2.2.23, 4.2.99.18]
- DIR46_10930: endonuclease [K05522; EC 3.2.2.-, 4.2.99.18]
- DIR46_18985: DNA repair protein [K01247; EC 3.2.2.21]
- DIR46_03410: DNA-3-methyladenine glycosylase [K01247; EC 3.2.2.21]
- DIR46_11175: DNA-3-methyladenine glycosylase I [K01246; EC 3.2.2.20]
- DIR46_03790: uracil-DNA glycosylase [K21929; EC 3.2.2.27]
- DIR46_15695: uracil-DNA glycosylase [K21929; EC 3.2.2.27]
- xth (DIR46_10050): exodeoxyribonuclease III [K01142; EC 3.1.11.2]
- xth (DIR46_24330): exodeoxyribonuclease III [K01142; EC 3.1.11.2]
- xth (DIR46_05385): exodeoxyribonuclease III [K01142; EC 3.1.11.2]
- DIR46_09555: DNA polymerase I [K02335; EC 2.7.7.7]
- recJ (DIR46_01695): single-stranded-DNA-specific exonuclease RecJ [K07462; EC 3.1.-.-]
- DIR46_24250: DNA ligase (NAD(+)) LigA [K01972; EC 6.5.1.2]
